One subsystem of 2060067.5 (emmamglass/ProbioticsAndWomensHealth), a genome-scale metabolic model of Chimaeribacter californicus: 10 reactions and 13 genes.
The model file names no subsystems; reactions are grouped by the subsystem or pathway that their identifiers have in BiGG, VMH, KEGG or MetaCyc, so a group may be only a fragment of its pathway.
Gene identifiers with a prefix, such as aqt:FN924_03420, appear to be sequence matches in KEGG and can belong to other species.

1. 5-amino-6-(5-phosphoribitylamino)uracil phosphatase, EC 3.1.3.-, 3.1.3.104
   5-Amino-6--5-phosphoribitylaminouracil + H2O → 4--1-D-Ribitylamino-5-aminouracil + Phosphate  (cytosol)
   Genes: aqt:FN924_03420 or sera:Ser39006_004100 or bco:Bcell_4192 or erm:EYR00_04730 or bcoh:BC6307_04420

2. 5-amino-6-(D-ribitylamino)uracil butanedionetransferase, EC 2.5.1.78
   3-4-dihydroxy-2-butanone4-phosphate + 4--1-D-Ribitylamino-5-aminouracil → 6-7-Dimethyl-8--1-D-ribityllumazine + 2 H2O + Phosphate + H+  (cytosol)
   Genes: yal:AT01_1479

3. 6,7-Dimethyl-8-(1-D-ribityl)lumazine:6,7-dimethyl-8-(1-D-ribityl), EC 2.5.1.9
   H+ + 2 6-7-Dimethyl-8--1-D-ribityllumazine → Riboflavin + 4--1-D-Ribitylamino-5-aminouracil  (cytosol)
   Genes: slq:M495_10880

4. ATP:riboflavin 5'-phosphotransferase, EC 2.7.1.26
   ATP + Riboflavin ⇌ ADP + FMN  (cytosol)
   Genes: yal:AT01_3130 or sbr:SY1_23010

5. Fmn Hydrolase, EC 3.1.3.-, 3.1.3.102, 3.1.3.2
   H2O + FMN → Riboflavin + Phosphate + H+  (cytosol)
   Genes: sera:Ser39006_004100 or erm:EYR00_04730

6. ATP:FMN adenylyltransferase, EC 2.7.7.2
   ATP + FMN → PPi + FAD  (cytosol)
   Genes: yal:AT01_3130 or sbr:SY1_23010

7. 5-Amino-6-(5-Phosphoribitylamino)Uracil:Nadp+ 1'-Oxidoreductase, EC 1.1.1.193
   NADP + 5-Amino-6--5-phosphoribitylaminouracil ⇌ NADPH + H+ + 5-Amino-6--5-phosphoribosylaminouracil  (cytosol)
   Genes: serf:L085_23475

8. GTP 7,8-8,9-dihydrolase (diphosphate-forming), EC 3.5.4.25
   3 H2O + GTP → PPi + Formate + 3 H+ + 2,5-Diamino-6-(5'-phosphoribosylamino)-4-pyrimidineone  (cytosol)
   Genes: arn:CGK93_10245 or smar:SM39_2103

9. 2,5-Diamino-6-hydroxy-4-(5-phosphoribosylamino)-pyrimidine 2-aminohydrolase, EC 3.5.4.26
   2,5-Diamino-6-(5'-phosphoribosylamino)-4-pyrimidineone + H2O + H+ → 5-Amino-6--5-phosphoribosylaminouracil + NH3  (cytosol)
   Genes: serf:L085_23475

10. 3,4-Dihydroxy-2-butanone 4-phosphate synthase, EC 4.1.99.12
   D-Ribulose5-phosphate → Formate + H+ + 3-4-dihydroxy-2-butanone4-phosphate  (cytosol)
   Genes: sof:NCTC11214_02401

Genes: aqt:FN924_03420, sera:Ser39006_004100, bco:Bcell_4192, erm:EYR00_04730, bcoh:BC6307_04420, serf:L085_23475, yal:AT01_1479, arn:CGK93_10245, smar:SM39_2103, yal:AT01_3130, sbr:SY1_23010, slq:M495_10880, sof:NCTC11214_02401

Subsystem: Riboflavin metabolism